One subsystem of 16bestgem Saccharina latissima FEMALE, a genome-scale metabolic model of Saccharina latissima: 4 reactions and 16 genes.

- malonyl-CoA + linoleoyl-CoA + H+ => (11Z,14Z)-3-oxoicosadienoyl-CoA + CO2 + CoA in the cytosol. RXN-16094, encoded by (S_latissima_F_contig84_16267_1) or (S_latissima_F_contig651_14290_1) or (S_latissima_F_contig663_14388_1) or (S_latissima_F_contig190_5490_1) or (S_latissima_F_contig930_17076_1) or (S_latissima_F_contig2860_8907_1) or (S_latissima_F_contig637_14176_1) or (S_latissima_F_contig651_14291_1).
- (11Z,14Z)-3-oxoicosadienoyl-CoA + NADPH + H+ => (3R,11Z,14Z)-3-hydroxyicosadienoyl-CoA + NADP+ in the cytosol. RXN-16095, encoded by (S_latissima_F_contig578_13554_1 and S_latissima_F_contig578_13553_1) or (S_latissima_F_contig270_8432_1).
- (3R,11Z,14Z)-3-hydroxyicosadienoyl-CoA => (2E,11Z,14Z)-icosatrienoyl-CoA + H2O in the cytosol. RXN-16096, encoded by (S_latissima_F_contig941_17160_1) or (S_latissima_F_contig26_8123_1) or (S_latissima_F_contig331_9967_1).
- (2E,11Z,14Z)-icosatrienoyl-CoA + NADPH + H+ => (11Z,14Z)-icosadienoyl-CoA + NADP+ in the cytosol. RXN-16097, encoded by (S_latissima_F_contig356_10393_1) or (S_latissima_F_contig2475_7755_1).

Subsystem: arachidonate biosynthesis IV (8-detaturase, lower eukaryotes)